A KEGG organism pathway
Organism: Bos mutus (wild yak) (Eukaryotes > Animals > Mammals > Artiodactyla)
Projected from a reference pathway through KEGG orthologs, so not all of it need apply to this organism.

Interactions and regulation (reference wiring, genes placed by orthology):
  Key: -> activation, -| inhibition, => induced expression, =| repressed expression, --- binding, -+- dissociation, ..> indirect effect, -/- lost interaction, ... state change.
  Angiotensin II -> AGTR1
  ACE2 -/- Angiotensin (1-7)
  Angiotensin (1-7) -/- MAS1
  CYBB -> Superoxide/Hydrogen peroxide
  Superoxide/Hydrogen peroxide -> NFKB1/RELA
  NFKB1/RELA => TNF; IL6; IL1B; IL12A/IL12B; MMP3; MMP1; 102271913 [CCL2]; CXCL8/138988315 [IL8]
  TNF -> TNFRSF1A
  TNFRSF1A -> NFKBIA/NFKBIB (indirect effect)
  HBEGF -> EGFR
  ADAM17 -> TNF; HBEGF; IL6R
  RNA -/- the complex of RPS2 group (RPS2, RPS3, RPS3A, RPS4X, RPS5, RPS6, RPS7, RPS8, RPS9, RPS10, RPS12, RPS13, RPS14, RPS15, RPS16, RPS17, RPS18, RPS19, RPS20, RPS21, RPS24, RPS27, RPS27A, RPS28, FAU, RPSA, 102276080 [RP-S3e], 102275182 [RP-S4e], 102277737 [RP-S4e], 102279934 [RP-S11e], 102270341 [RP-S12e], 102287608 [RP-S15Ae], 102267652 [RP-S16e], 102266269 [RP-S18e], 102266580 [RP-S20e], 102278161 [RP-S20e], 138989497 [RP-S20e], 102270678 [RP-S23e], 102280967 [RP-S23e], 102280318 [RP-S27Ae], 138987192 [RP-S27Ae], 102265456 [RP-S28e], 102270634 [RP-S29e], 102282720 [RP-S29e], 102272228 [RP-S30e]) + RPL3 group (RPL3, RPL3L, RPL4, RPL5, RPL6, RPL7, RPL7A, RPL8, RPL10, RPL10L, RPL10A, RPL11, RPL13, RPL13A, RPL14, RPL15, RPL18, RPL18A, RPL19, RPL23, RPL23A, RPL24, RSL24D1, RPL26L1, RPL26, RPL27, RPL28, RPL29, RPL30, RPL34, RPL35, RPL35A, RPL36, RPL37, RPL37A, RPL38, UBA52, RPLP0, RPLP1, RPLP2, 102280541 [RP-L5e], 138987848 [RP-L7e], 102279795 [RP-L8e], 102279476 [RP-L11e], 102265982 [RP-L12e], 102285644 [RP-L12e], 102278331 [RP-L15e], 102266867 [RP-L26e], 102277490 [RP-L30e], 102287927 [RP-L32e], 102281180 [RP-L35Ae], 102268770 [RP-L39e], 102278084 [RP-L39e], 102283953 [RP-L39e], 102283817 [RP-L40e], 102277123 [RP-LP1], 102278883 [RP-LP2])
  IL6 -> IL6R
  IL6R -> IL6ST
  IL6ST -> JAK1
  JAK1 -> STAT3
  STAT3 -> NFKB1/RELA
  IL6 -> the complex of IL6R + IL6ST
  the complex of IL6R + IL6ST -> JAK1
  102268126 [IGH]/102283173 [IGH] --- 102274112 [FCGR2A]
  102274112 [FCGR2A] -> SYK
  102274112 [FCGR2A] -> MAPK3 group (MAPK3, MAPK1, MAPK13, MAPK14, MAPK12, MAPK11) (indirect effect)
  SYK -> PIK3CD group (PIK3CD, PIK3CA, PIK3CB, PIK3R1, PIK3R3, PIK3R2); PLCG1/PLCG2
  PLCG1/PLCG2 -> Diacylglycerol
  Diacylglycerol -> PRKCA/PRKCB/PRKCG
  TLR2/TLR4 -> MYD88
  MYD88 -> IRAK1/IRAK4
  IRAK1/IRAK4 -> TRAF6
  TRAF6 -> the complex of MAP3K7 + TAB2
  TLR7/TLR8 -> IRAK1/IRAK4
  TLR3 -> TRAF3
  TRAF3 -> the complex of IKBKE + TBK1
  the complex of IKBKE + TBK1 -> IRF3 (phosphorylation)
  IRF3 => 102266354 [IFNA] group (102266354 [IFNA], 102266466 [IFNA], 102267307 [IFNA], 102267762 [IFNA], 102270981 [IFNA], 102281344 [IFNA], 102285417 [IFNA], 102285459 [IFNA], 102286313 [IFNA], 138988994 [IFNA]); 102280497 [IFNB] group (102280497 [IFNB], 102281065 [IFNB], 102282466 [IFNB], 102284581 [IFNB])
  MAP3K7 -> MAPK9/MAPK10/MAPK8 (indirect effect)
  MAP3K7 -> CHUK/IKBKB/IKBKG (phosphorylation)
  MAPK9/MAPK10/MAPK8 -> JUN/FOS (phosphorylation)
  CHUK/IKBKB/IKBKG phosphorylates NFKBIB/NFKBIA
  NFKB1/RELA => NLRP3
  ISG15 --- IFIH1
  IFIH1 -> MAVS
  MAVS -> TRAF3
  RIGI -> MAVS
  ISG15 --- IRF3
  CGAS -> Cyclic GMP-AMP
  Cyclic GMP-AMP -> STING1
  STING1 --- TBK1
  TBK1 -> IRF3
  IFNAR1/IFNAR2 --- JAK1/TYK2
  JAK1/TYK2 -> STAT1; STAT2 (phosphorylation)
  STAT2 --- IRF9
  IRF9 => ADAR; OAS1/OAS2/102283231 [OAS]; MX2/102273400 [MX]; EIF2AK2
  STAT1 --- IRF9
  102268126 [IGH]/102283173 [IGH] --- C1QA group (C1QA, C1QB, C1QC, C1R, C1S, 102270366 [C1R], 102275017 [C1R])
  C1QA group -> C2; C4A/102280288 [C4]
  CFB -> C3
  C3 -> C3AR1
  C5 -> C5 group (C5, C6, C7, C8A, C8B, C9); C5AR1
  C5AR1 -> SELP; VWF (indirect effect)
  C6 group (C6, C7, C8A, C8B, C9) -> C5 group
  MBL2/102285693 [MBL] -> MASP1/MASP2
  MASP1/MASP2 -> MASP1; F2
  MASP1 -> CFD
  CFD -> C3
  F2 -> F13A1/F13B

Genes:
  PIK3CD (102274461): phosphatidylinositol 4,5-bisphosphate 3-kinase catalytic subunit delta isoform isoform X1 [K00922; EC 2.7.1.153]
  PIK3CA (102274553): phosphatidylinositol 4,5-bisphosphate 3-kinase catalytic subunit alpha isoform [K00922; EC 2.7.1.153]
  PIK3CB (102277548): phosphatidylinositol 4,5-bisphosphate 3-kinase catalytic subunit beta isoform [K00922; EC 2.7.1.153]
  PLCG1 (102265099): 1-phosphatidylinositol 4,5-bisphosphate phosphodiesterase gamma-1 isoform X1 [K01116; EC 3.1.4.11]
  ACE (102266786): angiotensin-converting enzyme-like [K01283; EC 3.4.15.1]
  102273543: angiotensin-converting enzyme-like [K01283; EC 3.4.15.1]
  F2 (102271164): prothrombin [K01313; EC 3.4.21.5]
  C1R (102264626): LOW QUALITY PROTEIN: complement C1r subcomponent [K01330; EC 3.4.21.41]
  102270366: complement C1r subcomponent-like [K01330; EC 3.4.21.41]
  102275017: complement C1r-A subcomponent-like [K01330; EC 3.4.21.41]
  C1S (102285301): complement C1s subcomponent [K01331; EC 3.4.21.42]
  C2 (102269155): complement C2 isoform X1 [K01332; EC 3.4.21.43]
  CFD (102275200): complement factor D [K01334; EC 3.4.21.46]
  CFB (102267775): complement factor B [K01335; EC 3.4.21.47]
  MMP1 (102264402): interstitial collagenase [K01388; EC 3.4.24.7]
  MMP1 (102282342): interstitial collagenase [K01388; EC 3.4.24.7]
  MMP3 (102288330): stromelysin-1 [K01394; EC 3.4.24.17]
  NFKB1 (102286969): nuclear factor NF-kappa-B p105 subunit isoform X1 [K02580]
  NFKBIB (102284760): NF-kappa-B inhibitor beta [K02581]
  PIK3R1 (102266922): phosphatidylinositol 3-kinase regulatory subunit alpha isoform X1 [K02649]
  PIK3R3 (102280296): phosphatidylinositol 3-kinase regulatory subunit gamma isoform X1 [K02649]
  PIK3R2 (102286868): phosphatidylinositol 3-kinase regulatory subunit beta [K02649]
  PRKCA (102278724): protein kinase C alpha type isoform X1 [K02677; EC 2.7.11.13]
  RPL10A (102282155): large subunit ribosomal protein L10Ae [K02865]
  RPL10 (102266540): large subunit ribosomal protein L10e [K02866]
  RPL10L (102267375): large subunit ribosomal protein L10e [K02866]
  102279476: large subunit ribosomal protein L11e [K02868]
  RPL11 (102284540): large subunit ribosomal protein L11e [K02868]
  102265982: large ribosomal subunit protein uL11-like [K02870]
  102285644: large ribosomal subunit protein uL11 [K02870]
  RPL13A (102277048): large subunit ribosomal protein L13Ae [K02872]
  RPL13 (102267121): large subunit ribosomal protein L13e [K02873]
  RPL14 (102273868): large subunit ribosomal protein L14e [K02875]
  102278331: large subunit ribosomal protein L15e [K02877]
  RPL15 (138983906): large subunit ribosomal protein L15e [K02877]
  RPL18A (102281627): large subunit ribosomal protein L18Ae [K02882]
  RPL18 (102284414): large subunit ribosomal protein L18e [K02883]
  RPL19 (102288388): large subunit ribosomal protein L19e [K02885]
  RPL23A (106701195): large ribosomal subunit protein uL23 [K02893]
  RPL23 (102286198): large subunit ribosomal protein L23e [K02894]
  RPL24 (102264449): large subunit ribosomal protein L24e [K02896]
  RSL24D1 (102277238): large subunit ribosomal protein L24e [K02896]
  102266867: large subunit ribosomal protein L26e [K02898]
  RPL26L1 (102273811): large subunit ribosomal protein L26e [K02898]
  RPL26 (102279738): large subunit ribosomal protein L26e [K02898]
  RPL27 (102265487): large ribosomal subunit protein eL27 [K02901]
  RPL28 (102287469): large subunit ribosomal protein L28e [K02903]
  RPL29 (102274383): large subunit ribosomal protein L29e [K02905]
  RPL30 (102266968): large subunit ribosomal protein L30e [K02908]
  102277490: large subunit ribosomal protein L30e [K02908]
  102287927: large subunit ribosomal protein L32e [K02912]
  RPL34 (102266662): large subunit ribosomal protein L34e [K02915]
  RPL35A (102277337): large subunit ribosomal protein L35Ae [K02917]
  102281180: large subunit ribosomal protein L35Ae [K02917]
  RPL35 (102267011): large subunit ribosomal protein L35e [K02918]
  RPL36 (102270707): large subunit ribosomal protein L36e [K02920]
  RPL37A (102267471): large ribosomal subunit protein eL43 [K02921]
  RPL37 (102266629): large subunit ribosomal protein L37e [K02922]
  RPL38 (102266343): large subunit ribosomal protein L38e [K02923]
  102268770: large ribosomal subunit protein eL39 [K02924]
  102278084: large ribosomal subunit protein eL39 [K02924]
  102283953: large ribosomal subunit protein eL39 [K02924]
  RPL3 (102266578): large subunit ribosomal protein L3e [K02925]
  RPL3L (102282954): large subunit ribosomal protein L3e [K02925]
  UBA52 (102268434): ubiquitin A-52 residue ribosomal protein fusion product 1 [K02927]
  102283817: ubiquitin-like [K02927]
  RPL4 (102281412): large subunit ribosomal protein L4e [K02930]
  102280541: 60S ribosomal protein L5 [K02932]
  RPL5 (102285816): ribosomal protein L5 [K02932]
  RPL6 (102288158): large subunit ribosomal protein L6e [K02934]
  RPL7A (102284511): large subunit ribosomal protein L7Ae [K02936]
  RPL7 (102267921): large subunit ribosomal protein L7e [K02937]
  138987848: large subunit ribosomal protein L7e [K02937]
  RPL8 (102266881): large subunit ribosomal protein L8e [K02938]
  102279795: large subunit ribosomal protein L8e [K02938]
  RPLP0 (102265866): large subunit ribosomal protein LP0 [K02941]
  102277123: large subunit ribosomal protein LP1 [K02942]
  RPLP1 (102287882): large subunit ribosomal protein LP1 [K02942]
  RPLP2 (102274855): large subunit ribosomal protein LP2 [K02943]
  102278883: large subunit ribosomal protein LP2 [K02943]
  RPS10 (102278663): small subunit ribosomal protein S10e [K02947]
  102279934: 40S ribosomal protein S11 [K02949]
  RPS12 (102270237): small subunit ribosomal protein S12e [K02951]
  102270341: small subunit ribosomal protein S12e [K02951]
  RPS13 (102272664): small ribosomal subunit protein uS15 [K02953]
  RPS14 (102272198): small subunit ribosomal protein S14e [K02955]
  102287608: small ribosomal subunit protein uS8-like [K02957]
  RPS15 (102282422): small subunit ribosomal protein S15e [K02958]
  102267652: small subunit ribosomal protein S16e [K02960]
  RPS16 (102287881): small subunit ribosomal protein S16e [K02960]
  RPS17 (102276870): small subunit ribosomal protein S17e [K02962]
  102266269: small subunit ribosomal protein S18e [K02964]
  RPS18 (102287212): small subunit ribosomal protein S18e [K02964]
  RPS19 (102272632): small subunit ribosomal protein S19e [K02966]
  102266580: small ribosomal subunit protein uS10-like [K02969]
  RPS20 (102277167): ribosomal protein S20 [K02969]
  102278161: 40S ribosomal protein S20-like [K02969]
  138989497: small ribosomal subunit protein uS10-like [K02969]
  RPS21 (102287520): small subunit ribosomal protein S21e [K02971]
  102270678: small ribosomal subunit protein uS12-like [K02973]
  102280967: small ribosomal subunit protein uS12-like [K02973]
  RPS24 (102267605): small subunit ribosomal protein S24e [K02974]
  102280318: ubiquitin-ribosomal protein eS31 fusion protein-like [K02977]
  RPS27A (102282792): ribosomal protein S27a [K02977]
  138987192: ubiquitin-ribosomal protein eS31 fusion protein-like [K02977]
  RPS27 (102283282): ribosomal protein S27 [K02978]
  102265456: small subunit ribosomal protein S28e [K02979]
  RPS28 (102274830): small subunit ribosomal protein S28e [K02979]
  102270634: small ribosomal subunit protein uS14-like [K02980]
  102282720: LOW QUALITY PROTEIN: small ribosomal subunit protein uS14 [K02980]
  RPS2 (102282118): small subunit ribosomal protein S2e [K02981]
  102272228: small subunit ribosomal protein S30e [K02983]
  FAU (102284036): small subunit ribosomal protein S30e [K02983]
  RPS3A (102268635): small ribosomal subunit protein eS1 [K02984]
  102276080: small subunit ribosomal protein S3e [K02985]
  RPS3 (102284442): small subunit ribosomal protein S3e [K02985]
  RPS4X (102273649): ribosomal protein S4, X-linked [K02987]
  102275182: small ribosomal subunit protein eS4, X isoform [K02987]
  102277737: LOW QUALITY PROTEIN: small ribosomal subunit protein eS4, X isoform [K02987]
  RPS5 (102283613): small subunit ribosomal protein S5e [K02989]
  RPS6 (102278820): small ribosomal subunit protein eS6 [K02991]
  RPS7 (102265955): small subunit ribosomal protein S7e [K02993]
  RPS8 (102272562): small subunit ribosomal protein S8e [K02995]
  RPS9 (102284306): small subunit ribosomal protein S9e [K02997]
  RPSA (102275959): small subunit ribosomal protein SAe [K02998]
  TNF (102277911): tumor necrosis factor isoform X1 [K03156]
  TNFRSF1A (102285873): tumor necrosis factor receptor superfamily member 1A [K03158]
  TRAF3 (102276392): TNF receptor-associated factor 3 [K03174]
  TRAF6 (102285891): TNF receptor-associated factor 6 [K03175; EC 2.3.2.27]
  VWF (102282731): von Willebrand factor [K03900]
  FGA (102286209): fibrinogen alpha chain [K03903]
  FGB (102284525): fibrinogen beta chain isoform X1 [K03904]
  FGG (102285182): fibrinogen gamma chain isoform X1 [K03905]
  F13B (102267974): coagulation factor XIII B chain [K03906]
  F13A1 (102282528): coagulation factor XIII A chain [K03917; EC 2.3.2.13]
  C1QA (102265266): complement C1q subcomponent subunit A [K03986]
  C1QB (102264986): complement C1q subcomponent subunit B [K03987]
  C1QC (102265742): complement C1q subcomponent subunit C [K03988]
  C4A (102269445): complement C4A (Rodgers blood group) [K03989]
  102280288: complement C4-A-like [K03989]
  C3 (102270836): LOW QUALITY PROTEIN: complement C3 [K03990]
  MBL2 (102276972): mannose-binding protein C [K03991]
  102285693: mannose-binding protein A [K03991]
  MASP1 (102281916): mannan-binding lectin serine protease 1 isoform X1 [K03992; EC 3.4.21.-]
  MASP2 (102280596): mannan-binding lectin serine protease 2 [K03993; EC 3.4.21.104]
  C5 (102287871): complement C5 [K03994]
  C6 (102267472): complement component C6 [K03995]
  C7 (102267196): complement component C7 [K03996]
  C8A (102270128): complement component C8 alpha chain [K03997]
  C8B (102269851): complement component C8 beta chain [K03998]
  C9 (102268858): complement component C9 [K04000]
  C3AR1 (102264632): C3a anaphylatoxin chemotactic receptor [K04009]
  C5AR1 (102284060): C5a anaphylatoxin chemotactic receptor 1 [K04010]
  AGTR1 (102264884): type-1 angiotensin II receptor [K04166]
  MAS1 (102278069): proto-oncogene Mas [K04303]
  EGFR (102269868): epidermal growth factor receptor isoform X1 [K04361; EC 2.7.10.1]
  MAPK3 (102272368): mitogen-activated protein kinase 3 [K04371; EC 2.7.11.24]
  MAPK1 (102284931): mitogen-activated protein kinase 1 [K04371; EC 2.7.11.24]
  FOS (102275053): protein c-Fos [K04379]
  TAB2 (102278516): TGF-beta-activated kinase 1 and MAP3K7-binding protein 2 isoform X1 [K04404]
  MAP3K7 (102264816): mitogen-activated protein kinase kinase kinase 7 isoform X1 [K04427; EC 2.7.11.25]
  MAPK9 (102266960): mitogen-activated protein kinase 9 isoform X1 [K04440; EC 2.7.11.24]
  MAPK10 (102272421): mitogen-activated protein kinase 10 [K04440; EC 2.7.11.24]
  MAPK8 (102277976): mitogen-activated protein kinase 8 isoform X1 [K04440; EC 2.7.11.24]
  MAPK13 (102271030): mitogen-activated protein kinase 13 isoform X1 [K04441; EC 2.7.11.24]
  MAPK14 (102271320): mitogen-activated protein kinase 14 isoform X1 [K04441; EC 2.7.11.24]
  MAPK12 (102285848): LOW QUALITY PROTEIN: mitogen-activated protein kinase 12 [K04441; EC 2.7.11.24]
  MAPK11 (106701244): mitogen-activated protein kinase 11 isoform X1 [K04441; EC 2.7.11.24]
  JUN (102267895): transcription factor Jun [K04448]
  CHUK (102281886): inhibitor of nuclear factor kappa-B kinase subunit alpha isoform X1 [K04467; EC 2.7.11.10]
  IL1B (102282890): interleukin-1 beta [K04519]
  STAT3 (102282282): signal transducer and activator of transcription 3 isoform X1 [K04692]
  IRF9 (102274031): interferon regulatory factor 9 isoform X1 [K04693]
  MYD88 (102279944): myeloid differentiation primary response protein MyD88 isoform X1 [K04729]
  IRAK1 (102277837): interleukin-1 receptor-associated kinase 1 isoform X1 [K04730; EC 2.7.11.1]
  IRAK4 (102284148): interleukin-1 receptor-associated kinase 4 isoform X1 [K04733; EC 2.7.11.1]
  NFKBIA (102275402): NF-kappa-B inhibitor alpha [K04734]
  RELA (102268417): transcription factor p65 [K04735]
  IL6R (102287439): interleukin-6 receptor subunit alpha [K05055]
  IL6ST (102280532): interleukin-6 receptor subunit beta isoform X1 [K05060]
  IFNAR1 (102275793): interferon alpha/beta receptor 1 [K05130]
  IFNAR2 (102275218): interferon alpha/beta receptor 2 isoform X1 [K05131]
  TLR3 (102268437): toll-like receptor 3 isoform X2 [K05401]
  TLR7 (102281602): toll-like receptor 7 isoform X1 [K05404]
  IL6 (102287919): interleukin-6 [K05405]
  IL12A (102276398): interleukin-12 subunit alpha [K05406]
  TBK1 (102279479): serine/threonine-protein kinase TBK1 [K05410; EC 2.7.11.10]
  IRF3 (102279593): interferon regulatory factor 3 [K05411]
  102266354: interferon alpha-1 [K05414]
  102266466: interferon alpha-B [K05414]
  102267307: interferon alpha-B [K05414]
  102267762: interferon alpha-G [K05414]
  102270981: interferon alpha-G [K05414]
  102281344: interferon alpha-2 [K05414]
  102285417: interferon alpha-H [K05414]
  102285459: interferon alpha-H-like [K05414]
  102286313: interferon alpha-A [K05414]
  138988994: interferon alpha-1 [K05414]
  102280497: interferon beta-3 [K05415]
  102281065: interferon beta [K05415]
  102282466: interferon beta-2 [K05415]
  102284581: interferon beta-3 [K05415]
  CSF3 (102272188): granulocyte colony-stimulating factor [K05423]
  IL12B (102283689): interleukin-12 subunit beta [K05425]
  CSF2 (102275474): granulocyte-macrophage colony-stimulating factor [K05427]
  IL2 (102272426): interleukin-2 [K05429]
  SYK (102271008): tyrosine-protein kinase SYK isoform X1 [K05855; EC 2.7.10.2]
  PLCG2 (102285300): 1-phosphatidylinositol 4,5-bisphosphate phosphodiesterase gamma-2 [K05859; EC 3.1.4.11]
  ADAM17 (102279111): LOW QUALITY PROTEIN: disintegrin and metalloproteinase domain-containing protein 17 [K06059; EC 3.4.24.86]
  102274112: low affinity immunoglobulin gamma Fc region receptor II [K06472]
  SELP (102272311): P-selectin [K06496]
  NRP1 (102272927): neuropilin-1 isoform X3 [K06724]
  102268126: tyrosine-protein phosphatase non-receptor type substrate 1 [K06856]
  102283173: Ig heavy chain V region PJ14 [K06856]
  IKBKB (102281443): inhibitor of nuclear factor kappa-B kinase subunit beta [K07209; EC 2.7.11.10]
  IKBKG (102287968): NF-kappa-B essential modulator isoform X1 [K07210]
  IKBKE (102271506): LOW QUALITY PROTEIN: inhibitor of nuclear factor kappa-B kinase subunit epsilon [K07211; EC 2.7.11.10]
  HBEGF (102283032): proheparin-binding EGF-like growth factor [K08523]
  TMPRSS2 (102273890): transmembrane protease, serine 2 [K09633; EC 3.4.21.122]
  ACE2 (102274886): angiotensin I converting enzyme 2 [K09708; EC 3.4.17.23]
  CXCL8 (102268124): interleukin-8 [K10030]
  138988315: C-X-C motif chemokine 15-like [K10030]
  TLR2 (102268835): toll-like receptor 2 [K10159]
  TLR4 (102288174): LOW QUALITY PROTEIN: toll-like receptor 4 [K10160]
  TLR8 (102281878): toll-like receptor 8 isoform X2 [K10170]
  JAK1 (102286137): tyrosine-protein kinase JAK1 [K11217; EC 2.7.10.2]
  TYK2 (102287266): non-receptor tyrosine-protein kinase TYK2 isoform X1 [K11219; EC 2.7.10.2]
  STAT1 (102283508): signal transducer and activator of transcription 1-alpha/beta isoform X1 [K11220]
  STAT2 (102277710): signal transducer and activator of transcription 2 isoform X2 [K11221]
  ISG15 (102276802): ubiquitin-like protein ISG15 [K12159]
  RIGI (102280551): antiviral innate immune response receptor RIG-I [K12646; EC 5.6.2.6]
  IFIH1 (102266380): interferon-induced helicase C domain-containing protein 1 [K12647; EC 5.6.2.6]
  MAVS (102277675): mitochondrial antiviral-signaling protein isoform X1 [K12648]
  STING1 (102280504): stimulator of interferon genes protein isoform X1 [K12654]
  CXCL10 (102264358): C-X-C motif chemokine 10 [K12671]
  NLRP3 (102286926): NLR family pyrin domain containing 3 [K12800]
  ADAR (102267031): double-stranded RNA-specific adenosine deaminase isoform X7 [K12968; EC 3.5.4.37]
  102283231: 2'-5'-oligoadenylate synthase 3-like [K14216; EC 2.7.7.84]
  OAS1 (102283513): 2'-5'-oligoadenylate synthase 1-like [K14216; EC 2.7.7.84]
  OAS2 (102283796): 2'-5'-oligoadenylate synthetase 2 [K14216; EC 2.7.7.84]
  102271913: C-C motif chemokine 2 [K14624]
  MX2 (102273118): interferon-induced GTP-binding protein Mx [K14754]
  102273400: interferon-induced GTP-binding protein Mx [K14754]
  EIF2AK2 (102281444): eukaryotic translation initiation factor 2 alpha kinase 2 [K16195; EC 2.7.11.1]
  CGAS (102285090): Mab-21 domain containing 1 [K17834; EC 2.7.7.86]
  PRKCB (102274116): protein kinase C beta type isoform X1 [K19662; EC 2.7.11.13]
  PRKCG (102265831): protein kinase C gamma type [K19663; EC 2.7.11.13]
  CYBB (102288244): cytochrome b-245 heavy chain [K21421; EC 1.-.-.-]

The pathway described above: Coronavirus disease - COVID-19 - Bos mutus (wild yak)
KEGG pathway bom05171
Class: Human Diseases > Infectious disease: viral
